# Integrated stress response (ISR) signaling pathway - Apis dorsata (giant honeybee)
KEGG pathway adr04156
Organism: Apis dorsata (giant honeybee) (Eukaryotes > Animals > Insects > Hymenoptera)
The steps and any description are KEGG's general ones. This genome's genes are matched to them by orthology.
Only part of this genome's gene assignments is listed here.
Class: Cellular Processes > Cell growth and death

## Genes
- eIF2alpha (102673115): eukaryotic translation initiation factor 2 subunit 1 [K03237]
- eIF2beta (102673891): translation initiation factor 2 subunit 2 [K03238]
- eIF2Balpha (102681287): translation initiation factor eIF-2B subunit alpha [K03239]
- eIF2Bepsilon (102676277): translation initiation factor eIF-2B subunit epsilon [K03240]
- eIF2Bgamma (102680873): translation initiation factor eIF-2B subunit gamma [K03241]
- eIF2Bdelta (102678145): translation initiation factor eIF-2B subunit delta [K03680]
- eIF2Bbeta (102679459): translation initiation factor eIF-2B subunit beta [K03754]
- Hsc70-5 (102680057): molecular chaperone DnaK [K04043]
- 102675614: chaperonin GroEL [K04077; EC 5.6.1.7]
- 102673994: heat shock protein 83 [K04079]
- Hsp90 (102675325): heat shock protein 83-like [K04079]
- crc (102676469): activating transcription factor of chaperone isoform X1 [K04374]
- 102671087: serine/threonine-protein phosphatase alpha-2 isoform [K06269; EC 3.1.3.16]
- 102673661: serine/threonine-protein phosphatase PP1-beta catalytic subunit isoform X1 [K06269; EC 3.1.3.16]
- Tor (102675417): serine\/threonine-protein kinase mTOR [K07203; EC 2.7.11.1]
- raptor (102676939): regulatory associated protein of mTOR [K07204]
- Lst8 (102676247): target of rapamycin complex subunit LST8 [K08266]
- Atg8a (102673892): GABA(A) receptor-associated protein [K08341]
- Lon (102672731): ATP-dependent Lon protease [K08675; EC 3.4.21.53]
- PEK (102681832): eukaryotic translation initiation factor 2-alpha kinase [K08860; EC 2.7.11.1]
- Hsc70-3 (102680505): endoplasmic reticulum chaperone BiP [K09490; EC 5.6.1.10]
- PRAS40 (102680828): proline-rich AKT1 substrate 1 [K16184]
- 102674798: eukaryotic translation initiation factor 2-alpha kinase 1-like isoform X1 [K16194; EC 2.7.11.1]
- Gcn2 (102681528): eIF-2-alpha kinase GCN2 isoform X1 [K16196; EC 2.7.11.1]
- Tti1 (102680518): TELO2-interacting protein 1 [K20403]
- Chchd2 (102671574): coiled-coil-helix-coiled-coil-helix domain-containing protein 2 [K22758]
- 116185425: coiled-coil-helix-coiled-coil-helix domain-containing protein 10 [K22759]
- 102673864: metalloendopeptidase OMA1, mitochondrial [K23010; EC 3.4.24.-]
